Fatty acid biosynthesis in Modicisalibacter xianhensis

Class: Lipid metabolism. Proteins placed by automatic annotation (unreviewed entries).

Member: enoyl-[acyl-carrier-protein] reductase (NADH) (EC 1.3.1.9). Genes: SAMN04487959_11480 (A0A1I3EP28)
  a 2,3-saturated acyl-[ACP] + NAD(+) = a (2E)-enoyl-[ACP] + NADH + H(+) [RHEA:10240]
Member: enoyl-[acyl-carrier-protein] reductase (NADH) (EC 1.3.1.9); trans-2-enoyl-CoA reductase (NAD(+)) (EC 1.3.1.44). Genes: fabV (SAMN04487959_102130, A0A1I2YTP7)
  a 2,3-saturated acyl-[ACP] + NAD(+) = a (2E)-enoyl-[ACP] + NADH + H(+) [RHEA:10240]
  a 2,3-saturated acyl-CoA + NAD(+) = a (2E)-enoyl-CoA + NADH + H(+) [RHEA:18177]
Member: 3-hydroxyacyl-[acyl-carrier-protein] dehydratase (EC 4.2.1.59); trans-2-decenoyl-[acyl-carrier-protein] isomerase (EC 5.3.3.14). Genes: fabA (SAMN04487959_11843, A0A1I3FHA2)
  a (3R)-hydroxyacyl-[ACP] = a (2E)-enoyl-[ACP] + H2O [RHEA:13097]
  (3R)-hydroxydecanoyl-[ACP] = (2E)-decenoyl-[ACP] + H2O [RHEA:41860]
  (2E)-decenoyl-[ACP] = (3Z)-decenoyl-[ACP] [RHEA:23568]
Member: 3-oxoacyl-[acyl-carrier-protein] reductase (EC 1.1.1.100). Genes: SAMN04487959_109120 (A0A1I3CVJ3)
  a (3R)-hydroxyacyl-[ACP] + NADP(+) = a 3-oxoacyl-[ACP] + NADPH + H(+) [RHEA:17397]
Member: beta-ketoacyl-[acyl-carrier-protein] synthase I (EC 2.3.1.41). Genes: SAMN04487959_11844 (A0A1I3FH79)
  a fatty acyl-[ACP] + malonyl-[ACP] + H(+) = a 3-oxoacyl-[ACP] + holo-[ACP] + CO2 [RHEA:22836]
  (3Z)-decenoyl-[ACP] + malonyl-[ACP] + H(+) = 3-oxo-(5Z)-dodecenoyl-[ACP] + holo-[ACP] + CO2 [RHEA:54940]
Member: beta-ketoacyl-[acyl-carrier-protein] synthase I (EC 2.3.1.41); beta-ketoacyl-[acyl-carrier-protein] synthase II (EC 2.3.1.179). Genes: SAMN04487959_1083 (A0A1I3C5K1), SAMN04487959_109122 (A0A1I3CWG8)
  a fatty acyl-[ACP] + malonyl-[ACP] + H(+) = a 3-oxoacyl-[ACP] + holo-[ACP] + CO2 [RHEA:22836]
  (9Z)-hexadecenoyl-[ACP] + malonyl-[ACP] + H(+) = 3-oxo-(11Z)-octadecenoyl-[ACP] + holo-[ACP] + CO2 [RHEA:55040]
Other members. Genes: SAMN04487959_101122 (A0A1I2XYN6), SAMN04487959_10771 (A0A1I3BRI0), acpP (SAMN04487959_109121, A0A1I3CVT2)
